One subsystem of Path2Models BMID000000141917, a genome-scale metabolic model of Thermoanaerobacter sp. (strain X514): 23 reactions and 30 genes.
The model assigns no subsystems; reactions are grouped by the KEGG pathway of their KEGG reaction, so a group may be only a fragment of its pathway. Arrows are two-way because the pipeline did not curate directions.

1. pyruvate:pyruvate acetaldehydetransferase (decarboxylating), EC 2.2.1.6, 4.1.3.18
   H(+) + 2 pyruvate ⇌ CO(2) + 2-acetyllactate  (intracellular)
   Genes: Teth514_0012 or Teth514_0019 or MetaCyc_GHCK_12_MONOMER or MetaCyc_GHCK_19_MONOMER
   KEGG R00006, R00226

2. 2,3-Dihydroxy-3-methylbutanoate:NADP+ oxidoreductase (isomerizing), EC 1.1.1.86
   H(+) + 2-acetyllactate + NADPH ⇌ NADP(+) + 2,3-dihydroxy-3-methylbutanoate  (intracellular)
   Genes: Teth514_0013 or MetaCyc_GHCK_13_MONOMER
   KEGG R03051, R04439

3. 2,3-Dihydroxy-3-methylbutanoate hydro-lyase, EC 4.2.1.9
   2,3-dihydroxy-3-methylbutanoate ⇌ H2O + 3-methyl-2-oxobutanoate  (intracellular)
   Genes: Teth514_0018 or MetaCyc_GHCK_18_MONOMER
   KEGG R01209, R04441

4. L-Valine:2-oxoglutarate aminotransferase, EC 2.6.1.42, 2.6.1.6
   3-methyl-2-oxobutanoate + L-glutamate ⇌ L-valine zwitterion + 2-oxoglutarate  (intracellular)
   Genes: Teth514_0616 or Teth514_2099 or Teth514_0938 or MetaCyc_GHCK_2152_MONOMER
   KEGG R01214

5. 5,10-Methylenetetrahydrofolate:3-methyl-2-oxobutanoate hydroxymethyltransferase, EC 2.1.2.11
   (6R)-5,10-methylenetetrahydrofolate + H2O + 3-methyl-2-oxobutanoate ⇌ (6S)-5,6,7,8-tetrahydrofolate + 2-dehydropantoate  (intracellular)
   Genes: Teth514_0427 or MetaCyc_GHCK_433_MONOMER
   KEGG R01226

6. (R)-Pantoate:NADP+ 2-oxidoreductase, EC 1.1.1.169
   H(+) + NADPH + 2-dehydropantoate ⇌ NADP(+) + (R)-pantoate  (intracellular)
   KEGG R02472

7. 5,6-Dihydrouracil:NADP+ oxidoreductase, EC 1.3.1.1, 1.3.1.2
   H(+) + uracil + NADPH ⇌ NADP(+) + 5,6-dihydrouracil  (intracellular)
   KEGG R00978

8. 5,6-Dihydrouracil amidohydrolase, EC 3.5.2.2
   H2O + 5,6-dihydrouracil ⇌ H(+) + N-carbamoyl-beta-alaninate  (intracellular)
   Genes: MetaCyc_GHCK_428_MONOMER or MetaCyc_GHCK_2009_MONOMER
   KEGG R02269

9. N-Carbamoyl-beta-alanine amidohydrolase, EC 3.5.1.6
   2 H(+) + H2O + N-carbamoyl-beta-alaninate ⇌ CO(2) + beta-alanine zwitterion + NH4(+)  (intracellular)
   KEGG R00905

10. (R)-Pantoate:beta-alanine ligase (AMP-forming), EC 6.3.2.1
   H(+) + diphosphate(3-) + AMP + (R)-pantothenate ⇌ beta-alanine zwitterion + ATP + (R)-pantoate  (intracellular)
   Genes: Teth514_0426 or MetaCyc_GHCK_432_MONOMER
   KEGG R02473

11. L-aspartate 1-carboxy-lyase (beta-alanine-forming), EC 4.1.1.11, 4.1.1.15
   H(+) + L-aspartate(1-) ⇌ CO(2) + beta-alanine zwitterion  (intracellular)
   Genes: Teth514_0425 or MetaCyc_GHCK_431_MONOMER
   KEGG R00489

12. Pantothenate amidohydrolase, EC 3.5.1.22
   H2O + (R)-pantothenate ⇌ beta-alanine zwitterion + (R)-pantoate  (intracellular)
   Genes: Teth514_0426
   KEGG R02474

13. N-[(R)-4'-Phosphopantothenoyl]-L-cysteine carboxy-lyase, EC 4.1.1.36
   H(+) + N-[(R)-4-phosphonatopantothenoyl]-L-cysteinate ⇌ CO(2) + D-pantetheine 4'-phosphate  (intracellular)
   Genes: Teth514_1759 or MetaCyc_GHCK_1798_MONOMER
   KEGG R03269

14. ATP:pantothenate 4'-phosphotransferase, EC 2.7.1.33, 2.7.1.34
   H(+) + D-pantetheine 4'-phosphate + ADP ⇌ pantetheine + ATP  (intracellular)
   Genes: Teth514_0801
   KEGG R02971

15. ATP:pantetheine-4'-phosphate adenylyltransferase, EC 2.7.7.3
   H(+) + ATP + D-pantetheine 4'-phosphate ⇌ diphosphate(3-) + 3'-dephospho-CoA(2-)  (intracellular)
   Genes: Teth514_1736 or MetaCyc_GHCK_1775_MONOMER
   KEGG R03035

16. ATP:dephospho-CoA 3'-phosphotransferase, EC 2.7.1.24
   H(+) + CoA + ADP ⇌ ATP + 3'-dephospho-CoA(2-)  (intracellular)
   Genes: Teth514_2155 or MetaCyc_GHCK_2211_MONOMER
   KEGG R00130

17. Dephospho-CoA nucleotidohydrolase, EC 3.6.1.9
   H2O + 3'-dephospho-CoA(2-) ⇌ 2 H(+) + AMP + D-pantetheine 4'-phosphate  (intracellular)
   Genes: Teth514_1736
   KEGG R03036

18. [Acyl-carrier-protein] 4'-pantetheine-phosphohydrolase, EC 3.1.4.14
   H2O + holo-[acyl-carrier protein] ⇌ apo-[acyl-carrier protein] + D-pantetheine 4'-phosphate  (intracellular)
   KEGG R01623

19. CoA:apo-[acyl-carrier-protein] pantetheinephosphotransferase, EC 2.7.8.-, 2.7.8.7
   CoA + apo-[acyl-carrier protein] ⇌ adenosine 3',5'-bisphosphate + holo-[acyl-carrier protein]  (intracellular)
   Genes: Teth514_0961 or MetaCyc_GHCK_995_MONOMER
   KEGG R01625

20. (R)-4'-Phosphopantothenate:L-cysteine ligase, EC 6.3.2.5
   H(+) + diphosphate(3-) + AMP + N-[(R)-4-phosphonatopantothenoyl]-L-cysteinate ⇌ ATP + (R)-4'-phosphopantothenate + L-cysteine zwitterion  (intracellular)
   Genes: Teth514_1759
   KEGG R04230

21. (R)-4'-Phosphopantothenate:L-cysteine ligase, EC 6.3.2.5
   (R)-4'-phosphopantothenate + L-cysteine zwitterion + CTP(3-) ⇌ H(+) + diphosphate(3-) + CMP + N-[(R)-4-phosphonatopantothenoyl]-L-cysteinate  (intracellular)
   Genes: Teth514_1759 or MetaCyc_GHCK_1798_MONOMER
   KEGG R04231

22. ATP:pantothenate 4'-phosphotransferase, EC 2.7.1.33
   H(+) + N-[(R)-4-phosphonatopantothenoyl]-L-cysteinate + ADP ⇌ ATP + N-[(R)-pantothenoyl]-L-cysteinate  (intracellular)
   Genes: Teth514_0801
   KEGG R04391

23. ATP:pantothenate 4'-phosphotransferase, EC 2.7.1.33
   H(+) + (R)-4'-phosphopantothenate + ADP ⇌ ATP + (R)-pantothenate  (intracellular)
   Genes: Teth514_0801 or MetaCyc_GHCK_824_MONOMER
   KEGG R03018

Genes: Teth514_0616, Teth514_2099, Teth514_0938, MetaCyc_GHCK_2152_MONOMER, Teth514_0018, MetaCyc_GHCK_18_MONOMER, Teth514_0012, Teth514_0019, MetaCyc_GHCK_12_MONOMER, MetaCyc_GHCK_19_MONOMER, Teth514_0426, MetaCyc_GHCK_432_MONOMER, Teth514_0425, MetaCyc_GHCK_431_MONOMER, Teth514_2155, MetaCyc_GHCK_2211_MONOMER, Teth514_0961, MetaCyc_GHCK_995_MONOMER, Teth514_0801, Teth514_1759, MetaCyc_GHCK_1798_MONOMER, MetaCyc_GHCK_824_MONOMER, Teth514_0427, MetaCyc_GHCK_433_MONOMER, Teth514_0013, MetaCyc_GHCK_13_MONOMER, Teth514_1736, MetaCyc_GHCK_1775_MONOMER, MetaCyc_GHCK_428_MONOMER, MetaCyc_GHCK_2009_MONOMER

Subsystem: Pantothenate and CoA biosynthesis